A KEGG organism pathway
Organism: Streptococcus ruminicola (Prokaryotes > Bacteria > Bacilli > Streptococcus)
Projected from a reference pathway through KEGG orthologs, so not all of it need apply to this organism.

## Genes
GPZ88_07805: linear amide C-N hydrolase [K01442; EC 3.5.1.24]

The pathway described above: Secondary bile acid biosynthesis - Streptococcus ruminicola
KEGG pathway srum00121
Class: Metabolism > Lipid metabolism

The secondary bile acids are derived from the primary bile acids by the enzymatic action of intestinal bacteria through the process of deconjugation and dehydroxylation. The secondary bile acids in humans include deoxycholic acid and lithocholic acid, formed from the 7alpha-dehydroxylation of cholic acid and chenodeoxycholic acid, respectively.
